MapMan bin: RNA processing > pre-mRNA splicing > U2-type-intron-specific major spliceosome > U2 small nuclear ribonucleoprotein particle (snRNP) > splicing factor 3B complex > component SF3B3
Species: Calamus simplicifolius
Database: MapMan bin assignment (PLAZA 5.0)
Identifier: 16.2.1.2.4.3
Parent bin: RNA processing > pre-mRNA splicing > U2-type-intron-specific major spliceosome > U2 small nuclear ribonucleoprotein particle (snRNP) > splicing factor 3B complex

Genes assigned to this bin (3):
- CALSI_Maker00009062
- CALSI_Maker00000608
- CALSI_Maker00009077
